Organism: Oryza nivara

Inferred computationally, by protein orthology, from the curated rice pathway; names of forms and residue numbers follow that pathway's proteins.

Steps:

(1) betaine-aldehyde dehydrogenase
Reaction: BETALD + NAD+ + H2O → BET + NADH
Location: chloroplast
Enzyme or catalyst: Betain aldehyde dehydrogenase, betaine-aldehyde dehydrogenase (NAD+) activity (EC 1.2.1.8)
Where:
  BETALD = betaine aldehyde
  BET = glycine betaine
  Betain aldehyde dehydrogenase = any of ONIVA08G16260, ndhJ

Members (2): ONIVA08G16260, ndhJ

These steps make up the pathway: Glycine betaine biosynthesis III
Plant Reactome R-ONI-1119579

Part of: Amino acid biosynthesis